One subsystem of Gut microbiome atlas model msp_0382, a genome-scale metabolic model of unclassified Lachnospiraceae (metagenomic species pangenome msp_0382): 6 reactions.
The model file names no subsystems; reactions are grouped by the subsystem or pathway that their identifiers have in BiGG, VMH, KEGG or MetaCyc, so a group may be only a fragment of its pathway.

reaction | equation | compartment | EC | gene rule | PMID
Selenomethionine methanethiol-lyase (deaminating) | H2O + Selenomethionine ⇌ NH3 + 2-Oxobutyrate + Methaneselenol | cytosol | 4.4.1.11 | - | -
ATP:sulfate adenylyltransferase | ATP + Selenate ⇌ PPi + Adenylylselenate | cytosol | 2.7.7.4 | - | -
O-Succinyl-L-homoserine succinate-lyase (adding cysteine) | Selenocysteine + O-Succinylhomoserine ⇌ Succinate + H+ + Selenocystathionine | cytosol | 2.5.1.48 | - | -
Selenocystathionine L-homocysteine-lyase (deaminating) | H2O + Selenocystathionine → NH3 + Pyruvate + Selenohomocysteine | cytosol | 4.4.1.8 | - | -
O-Phosphorylhomoserine succinate-lyase (adding cysteine) | Selenocysteine + O-Phosphorylhomoserine ⇌ Phosphate + H+ + Selenocystathionine | cytosol | 2.5.1.48 | - | -
Hydrogen selenide:NADP+ oxidoreductase | 3 NADPH + 3 H+ + Selenite → 3 H2O + 3 NADP + Selenide | cytosol | 1.8.1.- | - | -

Subsystem: Selenocompound metabolism